Carbohydrate metabolism > nucleotide sugar biosynthesis > nucleotide rhamnose biosynthesis > UDP-L-rhamnose synthase (RHM)
Utricularia gibba, MapMan bin assignment (PLAZA 5.0)

Identifier: 3.13.6.1
Parent bin: Carbohydrate metabolism > nucleotide sugar biosynthesis > nucleotide rhamnose biosynthesis

Genes assigned to this bin (4):
- unitig_21.g20060
- unitig_26.g9515
- unitig_699.g19238
- unitig_85.g27386
